Pathway: Starch and sucrose metabolism - Bartonella schoenbuchensis
KEGG pathway bsch00500
Organism: Bartonella schoenbuchensis (Prokaryotes > Bacteria > Alphaproteobacteria > Bartonella)
The steps and any description are KEGG's general ones. This genome's genes are matched to them by orthology.
Only part of this genome's gene assignments is listed here.
Class: Metabolism > Carbohydrate metabolism

## Reactions
  D-Glucose 1-phosphate => UDP-glucose. UTP + D-Glucose 1-phosphate <=> Diphosphate + UDP-glucose (R00289, EC 2.7.7.9). Catalysed by UTP--glucose-1-phosphate uridylyltransferase: galU (AAJP84_03925).
  D-Glucose 6-phosphate <=> D-Fructose 6-phosphate (R00771, EC 5.3.1.9). Catalysed by glucose-6-phosphate isomerase: pgi (AAJP84_04075).
